A KEGG organism pathway
Organism: Streptococcus lactarius (Prokaryotes > Bacteria > Bacilli > Streptococcus)
Derived from the reference map by orthology, which does not show that the pathway is active here.

## Reactions
  Lactosylceramide => Glucosylceramide. Lactosylceramide + H2O <=> Glucosylceramide + D-Galactose (R03355, EC 3.2.1.23). Catalysed by beta-galactosidase: J4854_08395.
  Gangliotriaosylceramide-II3 sulfate => Lactosylceramide sulfate. Gangliotriaosylceramide-II3 sulfate + H2O <=> Lactosylceramide sulfate + N-Acetyl-D-galactosamine (R12963, EC 3.2.1.52). Catalysed by hexosaminidase: J4854_01980.
  Globoside => alpha-D-Galactosyl-(1->4)-beta-D-galactosyl-(1->4)-beta-D-glucosyl-(1<->1)-ceramide. alpha-D-Galactosyl-(1->4)-beta-D-galactosyl-(1->4)-beta-D-glucosyl-(1<->1)-ceramide + N-Acetyl-D-galactosamine <=> Globoside + H2O (R04184, EC 3.2.1.52). Catalysed by hexosaminidase: J4854_01980.
  N-Acetyl-D-galactosaminyl-(N-acetylneuraminyl)-D-galactosyl-D-glucosylceramide => GM3. N-Acetyl-D-galactosaminyl-(N-acetylneuraminyl)-D-galactosyl-D-glucosylceramide + H2O <=> GM3 + N-Acetyl-D-galactosamine (R04586, EC 3.2.1.52). Catalysed by hexosaminidase: J4854_01980.
  GA2 => Lactosylceramide. GA2 + H2O <=> Lactosylceramide + N-Acetyl-D-galactosamine (R03492, EC 3.2.1.52). Catalysed by hexosaminidase: J4854_01980.

## Other genes on the map
  J4854_05850: NAD(P)-dependent oxidoreductase

The pathway described above: Sphingolipid metabolism - Streptococcus lactarius
KEGG pathway slat00600
Class: Metabolism > Lipid metabolism
